# Redox homeostasis > enzymatic reactive oxygen scavenging > superoxide dismutase activities > copper chaperone (CCS)

Organism: Oryza alta
Source: MapMan bin assignment (PLAZA 5.0)

Genes assigned to this bin (2):
- GWHGAZTO031009
- GWHGAZTO080684

Identifier: 10.2.1.4
Parent bin: Redox homeostasis > enzymatic reactive oxygen scavenging > superoxide dismutase activities
